Lipid metabolism > sphingolipid biosynthesis > serine C-palmitoyltransferase regulator (ORM)
Malus domestica, MapMan bin assignment (PLAZA 5.0)

Identifier: 5.4.2
Parent bin: Lipid metabolism > sphingolipid biosynthesis

Genes assigned to this bin (4):
MD01G1084800, MD06G1114100, MD07G1153400, MD14G1135400
